Pathway: Inositol phosphate metabolism - Deinococcus deserti
KEGG pathway ddr00562
Organism: Deinococcus deserti (Prokaryotes > Bacteria > Deinococcota > Deinococcus)
Derived from the reference map by orthology, which does not show that the pathway is active here.
Class: Metabolism > Carbohydrate metabolism

Reactions
- 1D-myo-Inositol 3-phosphate => myo-Inositol. 1D-myo-Inositol 3-phosphate + H2O <=> myo-Inositol + Orthophosphate (R01187, EC 3.1.3.25). Catalysed by myo-inositol-1(or 4)-monophosphatase: Deide_12870, suhB (Deide_16730).
- Inositol 1-phosphate => myo-Inositol. Inositol 1-phosphate + H2O <=> myo-Inositol + Orthophosphate (R01185, EC 3.1.3.25). Catalysed by myo-inositol-1(or 4)-monophosphatase: Deide_12870, suhB.
- myo-Inositol <=> 2,4,6/3,5-Pentahydroxycyclohexanone. myo-Inositol + NAD+ <=> 2,4,6/3,5-Pentahydroxycyclohexanone + NADH + H+ (R01183, EC 1.1.1.18). Catalysed by myo-inositol 2-dehydrogenase / D-chiro-inositol 1-dehydrogenase: Deide_3p01930.
- Glycerone phosphate => D-Glyceraldehyde 3-phosphate. D-Glyceraldehyde 3-phosphate <=> Glycerone phosphate (R01015, EC 5.3.1.1). Catalysed by triosephosphate isomerase (TIM): Deide_11390.
- myo-Inositol 4-phosphate => myo-Inositol. myo-Inositol 4-phosphate + H2O <=> myo-Inositol + Orthophosphate (R01186, EC 3.1.3.25). Catalysed by myo-inositol-1(or 4)-monophosphatase: Deide_12870, suhB.
- 1D-chiro-Inositol <=> 1-Keto-D-chiro-inositol. 1D-chiro-Inositol + NAD+ <=> 1-Keto-D-chiro-inositol + NADH + H+ (R09951, EC 1.1.1.369). Catalysed by myo-inositol 2-dehydrogenase / D-chiro-inositol 1-dehydrogenase: Deide_3p01930.
